CTP biosynthesis via salvage pathway in Streptococcus halitosis

Class: Pyrimidine metabolism. Proteins placed by automatic annotation (unreviewed entries).

Sub-pathway: CTP from cytidine
Step 1 of 3: uridine/cytidine kinase (EC 2.7.1.48). Genes: udk (DB729_005080, A0A3R8NFZ8)
  uridine + ATP = UMP + ADP + H(+) [RHEA:16825]
  cytidine + ATP = CMP + ADP + H(+) [RHEA:24674]
